Peptidoglycan recycling in Suttonella ornithocola

Class: Cell wall biogenesis. Proteins placed by automatic annotation (unreviewed entries).

Member: anhydro-N-acetylmuramic acid kinase (EC 2.7.1.170). Genes: anmK (NCTC13337_01758, A0A380MXR2)
  1,6-anhydro-N-acetyl-beta-muramate + ATP + H2O = N-acetyl-D-muramate 6-phosphate + ADP + H(+) [RHEA:24952]
Member: N-acetylmuramic acid 6-phosphate etherase (EC 4.2.1.126). Genes: murQ (NCTC13337_01759, A0A380MUF3)
  N-acetyl-D-muramate 6-phosphate + H2O = N-acetyl-D-glucosamine 6-phosphate + (R)-lactate [RHEA:26410]
